A KEGG organism pathway
Organism: Streptomyces bathyalis (Prokaryotes > Bacteria > Actinomycetota > Streptomyces)
The steps and any description are KEGG's general ones. This genome's genes are matched to them by orthology.

Reactions
UDP-glucose => UDP-glucuronate. UDP-glucose + H2O + 2 NAD+ <=> UDP-glucuronate + 2 NADH + 2 H+ (R00286, EC 1.1.1.22). Catalysed by UDPglucose 6-dehydrogenase: G4Z16_21395.
N-Acetyl-D-mannosamine 6-phosphate <=> N-Acetylneuraminate 9-phosphate. N-Acetylneuraminate 9-phosphate + Orthophosphate <=> N-Acetyl-D-mannosamine 6-phosphate + Phosphoenolpyruvate + H2O (R04435, EC 2.5.1.56). Catalysed by N-acetylneuraminate synthase: G4Z16_11340.
Sedoheptulose 7-phosphate <=> D-glycero-beta-D-manno-Heptose 7-phosphate (R05645, EC 5.3.1.28). Catalysed by D-sedoheptulose 7-phosphate isomerase: G4Z16_03100.
UDP-N-acetyl-alpha-D-glucosamine => UDP-N-acetyl-2-amino-2-deoxy-D-glucuronate. UDP-N-acetyl-alpha-D-glucosamine + 2 NAD+ + H2O <=> UDP-N-acetyl-2-amino-2-deoxy-D-glucuronate + 2 NADH + 2 H+ (R00421, EC 1.1.1.136). Catalysed by UDP-N-acetyl-D-glucosamine dehydrogenase: G4Z16_11800.
dTDP-4-dehydro-beta-L-rhamnose => dTDP-L-rhamnose. dTDP-L-rhamnose + NADP+ <=> dTDP-4-dehydro-beta-L-rhamnose + NADPH + H+ (R02777, EC 1.1.1.133). Catalysed by dTDP-4-dehydrorhamnose reductase: G4Z16_24230.
Sedoheptulose 7-phosphate <=> D-glycero-alpha-D-manno-Heptose 7-phosphate (R09769, EC 5.3.1.28). Catalysed by D-sedoheptulose 7-phosphate isomerase: G4Z16_03100.
N-Acetyl-D-mannosamine => N-Acetylneuraminate. N-Acetylneuraminate + Orthophosphate <=> N-Acetyl-D-mannosamine + Phosphoenolpyruvate + H2O (R01804, EC 2.5.1.56). Catalysed by N-acetylneuraminate synthase: G4Z16_11340.
D-Mannose 1-phosphate <=> GDP-mannose. GTP + D-Mannose 1-phosphate <=> Diphosphate + GDP-mannose (R00885, EC 2.7.7.13). Catalysed by mannose-1-phosphate guanylyltransferase: G4Z16_21455; mannose-1-phosphate guanylyltransferase / phosphomannomutase: G4Z16_30640.
D-Glucose 1-phosphate <=> UDP-glucose. UTP + D-Glucose 1-phosphate <=> Diphosphate + UDP-glucose (R00289, EC 2.7.7.9). Catalysed by UTP--glucose-1-phosphate uridylyltransferase: galU (G4Z16_20440).
N-Acetyl-alpha-D-glucosamine 1-phosphate => UDP-N-acetyl-alpha-D-glucosamine. UTP + N-Acetyl-alpha-D-glucosamine 1-phosphate <=> Diphosphate + UDP-N-acetyl-alpha-D-glucosamine (R00416, EC 2.7.7.23). Catalysed by bifunctional UDP-N-acetylglucosamine pyrophosphorylase / glucosamine-1-phosphate N-acetyltransferase: glmU (G4Z16_20955).

The pathway described above: O-Antigen nucleotide sugar biosynthesis - Streptomyces bathyalis
KEGG pathway sbat00541
Class: Metabolism > Glycan biosynthesis and metabolism
